Proline degradation in Shimwellia blattae DSM 4481 NBRC 105725

Genome GCF_000262305.1 (Gammaproteobacteria); 2 of 2 orthologous groups present.

- AdhE, Succinate-semialdehyde dehydrogenase (COG1012; EC 1.2.1.16): EBL_RS00440 (WP_002440728.1, 512 aa), EBL_RS02850 (WP_002443389.1, 489 aa), EBL_RS03580 (WP_002442205.1, 530 aa), EBL_RS07985 (WP_002443162.1, 682 aa), EBL_RS08185 (WP_002443248.1, 462 aa), EBL_RS09175 (WP_002441013.1, 890 aa), EBL_RS09335 (WP_002440975.1, 463 aa), EBL_RS09495 (WP_002440936.1, 498 aa), EBL_RS09730 (WP_002440878.1, 475 aa), EBL_RS14785 (WP_002442791.1, 482 aa), EBL_RS16445 (WP_002444087.1, 488 aa)
  (1) succinate semialdehyde + NADP(+) + H2O = succinate + NADPH + 2 H(+). (2) succinate semialdehyde + NAD(+) + H2O = succinate + NADH + 2 H(+)
- PutA, Proline dehydrogenase (COG0506; EC 1.5.5.2): EBL_RS11850 (WP_002439641.1, 1320 aa)
  L-proline + a quinone = (S)-1-pyrroline-5-carboxylate + a quinol + H(+)
